One subsystem of EMBL GEMs Lactobacillus collinoides DSM 20515 JCM 1123, a genome-scale metabolic model of Lactobacillus collinoides DSM 20515 JCM 1123: 4 reactions and 5 genes.
The model file names no subsystems; reactions are grouped by the subsystem or pathway that their identifiers have in BiGG, VMH, KEGG or MetaCyc, so a group may be only a fragment of its pathway.

1. Glutamine synthetase, EC 6.3.1.2
   ATP + L-Glutamate + Ammonium => ADP + L-Glutamine + H+ + Phosphate  (cytosol)
   Genes: WP_056996262.1

2. Glutamate synthase (NADPH), EC 1.4.1.13
   2-Oxoglutarate + L-Glutamine + H+ + Nicotinamide adenine dinucleotide phosphate - reduced => 2 L-Glutamate + Nicotinamide adenine dinucleotide phosphate  (cytosol)
   Genes: WP_054758787.1 and WP_056996677.1

3. Glutamate Decarboxylase, EC 4.1.1.15
   L-Glutamate + H+ => 4-Aminobutanoate + CO2  (cytosol)
   Genes: WP_056996099.1

4. Glutamate dehydrogenase (NADP), EC 1.4.1.4
   L-Glutamate + H2O + Nicotinamide adenine dinucleotide phosphate <=> 2-Oxoglutarate + H+ + Nicotinamide adenine dinucleotide phosphate - reduced + Ammonium  (cytosol)
   Genes: WP_056996906.1

Subsystem: Glutamate metabolism